Organism: Galdieria sulphuraria
Source: MapMan bin assignment (Mercator4 X4, Ensembl Plants 39)

Kinase (1):
Gasu_48960

MapMan bin: Protein modification > N-linked glycosylation > dolichol-phosphate biosynthesis
Identifier: 18.1.1
Parent bin: Protein modification > N-linked glycosylation
Child terms with annotated genes: Protein modification > N-linked glycosylation > dolichol-phosphate biosynthesis > dolichol kinase (1)
